eugenol and isoeugenol biosynthesis

Organism: Zea mays Oh43
Source: MaizeGDB_E2P2_Oh43 E2P2 pathway table (computationally predicted pathway/genome database)

Reaction steps:
1. coniferyl alcohol + acetyl-CoA => coniferyl acetate + coenzyme A (EC 2.3.1.224; RXN-9244)
   no enzyme is linked to this step in the database
2. coniferyl acetate + NADPH => isoeugenol + acetate + NADP+ (EC 1.1.1.319; RXN-9246)
   no enzyme is linked to this step in the database
3. coniferyl acetate + NADPH => eugenol + acetate + NADP+ (EC 1.1.1.318; RXN-9245)
   enzyme: eugenol synthase, encoded by Zm00039ab060390, Zm00039ab346630
   follows step 1

Genes (2): Zm00039ab060390, Zm00039ab346630

Identifier: PWY-5859
Pathway class: Cinnamate Biosynthesis
Linked pathways: coniferyl alcohol -> phenylpropanoid biosynthesis
Evidence in the reference record: computational

Summary (from the reference record of this pathway):
Eugenol and isoeugenol are scent volatiles of the phenylpropene type that plants emit as attractants and in defense. The phenylpropenes have a phenyl ring with a propenyl side chain derived from coumaryl, coniferyl and sinapyl alcohol which precursors of the lignin biosynthetic pathway [PMID 17912370]. Eugenol has been in the forefront of the spice trade since ancient times, the food-preserving and analgesic properties of eugenol-rich clove has led discoveries of new nations and trade routes. The characteristic scent of basil plant is due to the volatile eugenol, produced by the enzyme eugenol synthase [PMID 17912370]. The antimicrobial properties of neutrophils are shown to be inhibited by eugenol [PMID 18215676]. Different plants emit them in combinations of varying amounts which imparts the distinctive aromas of flowers, in Clarkia the flowers emit an equal mixture of eugenol and isogenol giving them strong scents [PMID 18208524] and in Petunia the flowers emit more isoeugenol and small amounts of eugenol having odor similar to freshly cut herbs. The emission of these scent volatiles are diurnal in Petunia, the maximum being at midnight [PMID 17241449].
